Responses to stimuli: biotic stimuli and stresses

Organism: Glycine soja
Source: Plant Reactome R-GSO-9612650; GO: response to stimulus (GO:0050896)

Inferred computationally, by protein orthology, from the curated rice pathway; names of forms and residue numbers follow that pathway's proteins.

Contains the pathways:
- Recognition of fungal and bacterial pathogens and immunity response

Members (sub-pathways included) (23): LOC114367147, LOC114371226, LOC114376287, LOC114377510, LOC114377674, LOC114377903, LOC114378037, LOC114384312, LOC114384730, LOC114386961, LOC114388616, LOC114400353, LOC114400369, LOC114400541, LOC114400548, LOC114401249, LOC114401958, LOC114403210, LOC114403385, LOC114407593, LOC114407659, LOC114418539, LOC114425319